# Vesicle trafficking > exocytic trafficking > exocytosis regulation > regulatory protein (NERD1)

Organism: Tarenaya hassleriana
Source: MapMan bin assignment (PLAZA 5.0)

Genes assigned to this bin (1):
- THA.LOC104826639

Identifier: 22.5.2.3
Parent bin: Vesicle trafficking > exocytic trafficking > exocytosis regulation
